EMBL GEMs Desulfovibrio salexigens DSM 2638: Pyrimidine metabolism
Organism: Desulfovibrio salexigens DSM 2638
3 reactions and 3 genes.
The model file names no subsystems; reactions are grouped by the subsystem or pathway that their identifiers have in BiGG, VMH, KEGG or MetaCyc, so a group may be only a fragment of its pathway.

reaction | equation | compartment | EC | gene rule | PMID
DCMP deaminase | DCMP + H+ + H2O <-> DUMP + Ammonium | cytosol | 3.5.4.12 | WP_015850541.1 | -
Nucleoside-triphosphatase (UTP) | H2O + UTP -> H+ + Phosphate + UDP | cytosol | 3.6.1.5 | WP_015851560.1 | -
Pyruvate kinase(5) | H+ + IDP + Phosphoenolpyruvate -> ITP + Pyruvate | cytosol | 2.7.1.40 | WP_015852402.1 | -